Organism: Capsicum annuum
Source: MapMan bin assignment (PLAZA 5.0)

Genes assigned to this bin (5):
CAN.G1574.6, CAN.G1646.19, CAN.G1634.2, CAN.G1425.19, CAN.G197.19

MapMan bin: Vesicle trafficking > endocytic trafficking > ubiquitylated cargo adaptation > cargo deubiquitination > deubiquitinase (AMSH)
Identifier: 22.4.3.2.1
Parent bin: Vesicle trafficking > endocytic trafficking > ubiquitylated cargo adaptation > cargo deubiquitination
